Isopentenyl diphosphate biosynthesis via mevalonate pathway in Callorhinus ursinus

Class: Isoprenoid biosynthesis. Proteins placed by automatic annotation (unreviewed entries).

Sub-pathway: isopentenyl diphosphate from (R)-mevalonate
Step 1 of 3: mevalonate kinase (EC 2.7.1.36). Genes: MVK (A0A3Q7RWN6)
  (R)-mevalonate + ATP = (R)-5-phosphomevalonate + ADP + H(+) [RHEA:17065]
Step 2 of 3: phosphomevalonate kinase (EC 2.7.4.2). Genes: PMVK (A0A3Q7N464)
  (R)-5-phosphomevalonate + ATP = (R)-5-diphosphomevalonate + ADP [RHEA:16341]
